A KEGG organism pathway
Organism: Wolinella succinogenes (Prokaryotes > Bacteria > Campylobacterota > Wolinella)
Genes are placed on KEGG's reference pathway by orthology. The organism may not use every step.

[Reactions]
  L-Tyrosine <=> 3-(4-Hydroxyphenyl)pyruvate. L-Tyrosine + 2-Oxoglutarate <=> 3-(4-Hydroxyphenyl)pyruvate + L-Glutamate (R00734, EC 2.6.1.1, 2.6.1.9). Catalysed by aspartate aminotransferase: ASPB (WS0310); histidinol-phosphate aminotransferase: HISC (WS2000).
  Prephenate => 3-(4-Hydroxyphenyl)pyruvate. Prephenate + NAD+ <=> 3-(4-Hydroxyphenyl)pyruvate + CO2 + NADH + H+ (R01728, EC 1.3.1.12). Catalysed by prephenate dehydrogenase: tyrA (WS0348).

[Compounds on the reference map, across all species]
L-Tyrosine; L-Proline; Prephenate; 3-(4-Hydroxyphenyl)pyruvate; Coumermycin A1; Novobiocin; Clorobiocin; 3-Dimethylallyl-4-hydroxyphenylpyruvate; 3-Dimethylallyl-4-hydroxymandelic acid; 3-Dimethylallyl-4-hydroxybenzoate; 3-Dimethylallyl-4-hydroxybenzaldehyde; 3-Dimethylallyl-beta-hydroxy-L-tyrosyl-[pcp]; L-Tyrosyl-[pcp]; beta-Hydroxy-L-tyrosyl-[pcp]; beta-Keto-L-tyrosyl-[pcp]; 2-Hydroxy-beta-keto-L-tyrosyl-[pcp]; 3-Amino-4,7-dihydroxycoumarin; 3-Amino-4,7-dihydroxy-8-chlorocoumarin; L-Prolyl-[pcp]; Chlorobiocic acid; Novclobiocin 105; Novclobiocin 104; Novobiocic acid; Demethyldecarbamoylnovobiocin; Decarbamoylnovobiocin; 3-Methylpyrrole-2,4-dicarboxylic acid; Coumermic acid; Coumermycin D; dTDP-5-dimethyl-L-lyxose; Pyrrole-2-carbonyl-[pcp]; 8-Demethylnovobiocic acid; 5-[[(4,7-Dihydroxy-2-oxo-2H-1-benzopyran-3-yl)amino]carbonyl]-4-methyl-1H-pyrrole-3-carboxylate

This pathway is Novobiocin biosynthesis - Wolinella succinogenes.
KEGG pathway wsu00401
Class: Metabolism > Biosynthesis of other secondary metabolites

[Drugs]
  Coumermycin (USAN)

[Related pathways]
  Arginine and proline metabolism; Phenylalanine, tyrosine and tryptophan biosynthesis
